Organism: Vibrio ichthyoenteri ATCC 700023. Proteins placed by automatic annotation (unreviewed entries).

Member: phosphogluconate dehydratase (EC 4.2.1.12). Genes: edd (VII00023_18639, F9S422)
  6-phospho-D-gluconate = 2-dehydro-3-deoxy-6-phospho-D-gluconate + H2O [RHEA:17277]

Pathway: Entner-Doudoroff pathway (carbohydrate metabolism) in Vibrio ichthyoenteri ATCC 700023.
